Organism: Lactuca sativa
Source: LettuceCyc enzyme list, placed on PMN pathways by enzyme name (computationally predicted pathway/genome database)

Reactions in order:
1. (3S)-2,3-epoxy-2,3-dihydrosqualene => β-amyrin (EC 5.4.99.39)
   enzyme: beta-amyrin synthase, encoded by LSAT_1_V5_GN_0_13160, LSAT_1_V5_GN_6_80201, LSAT_1_V5_GN_4_74600, LSAT_1_V5_GN_6_80160, LSAT_1_V5_GN_1_125261, LSAT_1_V5_GN_1_77381, LSAT_1_V5_GN_7_28400, LSAT_1_V5_GN_1_74301, LSAT_1_V5_GN_3_19140, LSAT_1_V5_GN_1_74321, LSAT_1_V5_GN_1_77401, LSAT_1_V5_GN_8_41000
2. (3S)-2,3-epoxy-2,3-dihydrosqualene => cycloartenol (EC 5.4.99.8)
   enzyme: cycloartenol synthase, encoded by LSAT_1_V5_GN_4_134000, LSAT_1_V5_GN_5_80860, LSAT_1_V5_GN_5_149840, LSAT_1_V5_GN_0_3241

Genes (16): LSAT_1_V5_GN_0_13160, LSAT_1_V5_GN_6_80201, LSAT_1_V5_GN_4_74600, LSAT_1_V5_GN_6_80160, LSAT_1_V5_GN_1_125261, LSAT_1_V5_GN_1_77381, LSAT_1_V5_GN_7_28400, LSAT_1_V5_GN_1_74301, LSAT_1_V5_GN_3_19140, LSAT_1_V5_GN_1_74321, LSAT_1_V5_GN_1_77401, LSAT_1_V5_GN_8_41000, LSAT_1_V5_GN_4_134000, LSAT_1_V5_GN_5_80860, LSAT_1_V5_GN_5_149840, LSAT_1_V5_GN_0_3241

Pathway name: avenacin biosynthesis, initial reactions

Identifier: PWY-6115
Pathway class: Triterpenoid Biosynthesis
Linked pathways: cycloartenol -> phytosterol biosynthesis (plants); (3S)-2,3-epoxy-2,3-dihydrosqualene -> epoxysqualene biosynthesis
Evidence in the reference record: computational

Summary (from the reference record of this pathway):
avenacin is a antifungal saponins in which the aglycones are β-amyrin-derived pentacyclic triterpenoids esterified with either N-methylanthranilic acid or benzoic acid, and the sugar unit is a branched trisaccharide. They are found exclusively in Avena oat roots and have been implicated in the resistance of Avena seedlings to the fungal soil pathogen Gaeumannomyces graminis var. tritici, the causal agent of `take-all' disease of wheat and barley. The pentacyclic triterpenoid part of the avenacins, in common with the tetracyclic triterpenoid ring system of the phytosterols and their conjugates, is formed from mevalonic acid by way of isopentenyl diphosphate, farnesyl diphosphate and 2,3-oxidosqualene. The avenacin and phytosterol pathways then diverge with the cyclization of (3S)-2,3-epoxy-2,3-dihydrosqualene to form the β-amyrin needed for avenacin biosynthesis and the cycloartenol needed for phytosterol biosynthesis. The formation of avenacin from β-amyrin requires: (i) extensive oxyfunctionalization of the pentacyclic triterpenoid nucleus of b- amyrin, (ii) esterification of the partly or fully functionalized β-amyrin nucleus with either N-methylanthranilic acid, avenacin A-1 and B-1 or benzoic acid avenacin A-2 and B-2 [PMID 10872206].
